Or13a1
Organism: Mus musculus (translated from human by orthology)
Evidence: text mining, prediction, high-throughput screens or automatic expansion of pathway diagrams; not curated as such by hand
Identifier: Q8VGH2

Text-mined or predicted regulation:
- Transcription factors without a cited paper, each regulates transcription of Or13a1: Ctcf [PAZAR, DoRothEA confidence D]